MapMan bin: Carbohydrate metabolism > sorbitol metabolism
Species: Eragrostis curvula
Database: MapMan bin assignment (PLAZA 5.0)
Identifier: 3.5
Parent bin: Carbohydrate metabolism
Child terms with annotated genes: Carbohydrate metabolism > sorbitol metabolism > aldose 6-phosphate reductase (1); Carbohydrate metabolism > sorbitol metabolism > sorbitol dehydrogenase (1)

Carbohydrate metabolism > sorbitol metabolism > aldose 6-phosphate reductase (1):
EJB05_25414

Carbohydrate metabolism > sorbitol metabolism > sorbitol dehydrogenase (1):
EJB05_47854
